Organism: Sus scrofa

Inferred computationally, by protein orthology, from the curated human pathway; names of forms and residue numbers follow that pathway's proteins.

Steps in order:

(1) PPA2A dephosphorylates SPRY2
Inputs: PPA2A (A:C):S112/S115 p-SPRY2
Outputs: PPA2A(A:C):SPRY2 + 2 Pi
Compartment: cytosol
Catalysed by: PPA2A (A:C):S112/S115 p-SPRY2, protein serine/threonine phosphatase activity (EC 3.1.3.16)
Where:
  PPA2A (A:C):S112/S115 p-SPRY2 = complex of PP2A (A:C), phospho-SPRY2 {O-phospho-L-serine at 112, O-phospho-L-serine at 115}
  PP2A (A:C) = complex of PPP2R1A, PP2A (Calpha/Cbeta)
  PP2A (Calpha/Cbeta) = any of PPP2CA, PPP2CB
  PPA2A(A:C):SPRY2 = complex of PP2A (A:C), SPRY2
Evidence (PubMed): 17255109
Followed by: step 2

(2) SPRY2 translocates to the plasma membrane
Inputs: PPA2A(A:C):SPRY2 [cytosol]
Outputs: PP2A(A:C):SPRY2 [plasma membrane]
Where:
  PP2A(A:C):SPRY2 = complex of PP2A (A:C), SPRY2
Evidence (PubMed): 11238463, 12391162, 11279012, 10887178
Followed by: step 9, step 3

(3) SRC phosphorylates SPRY2 on Y55 and Y227
Inputs: PP2A(A:C):SPRY2 [plasma membrane] + 2 ATP [cytosol]
Outputs: 2 ADP [cytosol] + PP2A(A:C):Y55/Y227-pSPRY2 [plasma membrane]
Catalysed by: SRC-1 [plasma membrane], protein tyrosine kinase activity (active unit: SRC-1) (EC 2.7.10.2)
Inhibited by: PP2A(A:C):S112/S121-pSPRY2 [plasma membrane]
Where:
  PP2A(A:C):Y55/Y227-pSPRY2 = complex of PP2A (A:C), phospho-SPRY2 {O4'-phospho-L-tyrosine at 55, O4'-phospho-L-tyrosine at 227}
  PP2A(A:C):S112/S121-pSPRY2 = complex of PP2A (A:C), phospho-SPRY2 {O-phospho-L-serine at 112, O-phospho-L-serine at 121}
Evidence (PubMed): 15637081, 12815057, 16479008, 15564375
Followed by: step 4, step 7

(4) SPRY2 binds CBL
Inputs: PP2A(A:C):Y55/Y227-pSPRY2 [plasma membrane] + CBL [cytosol]
Outputs: PP2A (A:C) [cytosol] + Y55/Y227-pSPRY2:CBL [plasma membrane]
Where:
  Y55/Y227-pSPRY2:CBL = complex of CBL, phospho-SPRY2 {O4'-phospho-L-tyrosine at 55, O4'-phospho-L-tyrosine at 227}
Evidence (PubMed): 11053437, 12815057, 12593796
Followed by: step 5

(5) Phosphorylated SPRY2 is ubiquitinated by CBL
Inputs: ubiquitin [cytosol] + Y55/Y227-pSPRY2:CBL [plasma membrane]
Outputs: Ub:Y55/Y227-pSPRY2:CBL [plasma membrane]
Catalysed by: Y55/Y227-pSPRY2:CBL [plasma membrane], ubiquitin protein ligase activity (active unit: CBL) (EC 2.3.2.-)
Where:
  ubiquitin = any of RPS27A(1-76), UBA52(1-76), UBC(1-76)
  Ub:Y55/Y227-pSPRY2:CBL = complex of ubiquitin, CBL, phospho-SPRY2 {O4'-phospho-L-tyrosine at 55, O4'-phospho-L-tyrosine at 227}
Evidence (PubMed): 12593795, 12593796
Followed by: step 6

(6) CBL dissociates from ubiquitinated p-SPRY2
Inputs: Ub:Y55/Y227-pSPRY2:CBL [plasma membrane]
Outputs: Ub-(Y55/Y227)p-SPRY2 [plasma membrane] + CBL [cytosol]
Where:
  Ub-(Y55/Y227)p-SPRY2 = complex of ubiquitin, phospho-SPRY2 {O4'-phospho-L-tyrosine at 55, O4'-phospho-L-tyrosine at 227}
Evidence (PubMed): 12593795, 12593796

(7) SPRY2 binds GRB2
Inputs: PP2A(A:C):Y55/Y227-pSPRY2 [plasma membrane] + GRB2-1 [cytosol]
Outputs: PPA2A (A:C):Y55/Y227 p-SPRY2:GRB2 [plasma membrane]
Where:
  PPA2A (A:C):Y55/Y227 p-SPRY2:GRB2 = complex of PP2A(A:C):Y55/Y227-pSPRY2, GRB2-1
Evidence (PubMed): 16893902, 15637081
Followed by: step 8

(8) PPTN11 dephosphorylates SPRY2
Inputs: PPA2A (A:C):Y55/Y227 p-SPRY2:GRB2 [plasma membrane]
Outputs: PP2A(A:C):Y55/Y227-pSPRY2 [plasma membrane] + GRB2-1 [cytosol]
Catalysed by: PTPN11 [cytosol], protein tyrosine phosphatase activity (EC 3.1.3.48)
Evidence (PubMed): 17993263, 15031289

(9) SPRY2 is phosphorylated by phosphorylated MNK1
Inputs: PP2A(A:C):SPRY2 [plasma membrane] + 2 ATP [cytosol]
Outputs: 2 ADP [cytosol] + PP2A(A:C):S112/S121-pSPRY2 [plasma membrane]
Catalysed by: p-T250,T255,T385,S437-MKNK1 [cytosol], protein serine/threonine kinase activity (EC 2.7.11.-)
Where:
  p-T250,T255,T385,S437-MKNK1: with O-phospho-L-threonine at 250, O-phospho-L-threonine at 255, O-phospho-L-threonine at 385, O-phospho-L-serine at 437
Evidence (PubMed): 19690147, 16479008

(10) SPRY2 is serine phosphorylated in response to MAPK activation
Inputs: SPRY2:B-RAF
Outputs: S110/S120 p-SPRY2:B-RAF
Compartment: cytosol
Positive regulators: p-ERK dimer
Where:
  SPRY2:B-RAF = complex of BRAF, SPRY2
  S110/S120 p-SPRY2:B-RAF = complex of phospho-SPRY2 {O-phospho-L-serine at 110, O-phospho-L-serine at 120}, BRAF
  p-ERK dimer = any of p-T202, Y204 MAPK3 dimer, p-T185,Y187 MAPK1 dimer
  p-T202, Y204 MAPK3 dimer = complex of 2 p-T202,Y204-MAPK3
  p-T202,Y204-MAPK3: with O-phospho-L-threonine at 202, O4'-phospho-L-tyrosine at 204
  p-T185,Y187 MAPK1 dimer = complex of 2 p-T185,Y187-MAPK1
  p-T185,Y187-MAPK1: with O-phospho-L-threonine at 185, O4'-phospho-L-tyrosine at 187
Evidence (PubMed): 19690147, 11698404
Followed by: step 11

(11) B-RAF dissociates from S110/S120 p-SPRY2
Inputs: S110/S120 p-SPRY2:B-RAF
Outputs: phospho-SPRY2 {O-phospho-L-serine at 110, O-phospho-L-serine at 120} + BRAF
Compartment: cytosol
Evidence (PubMed): 19690147

Participating genes (15): BRAF, CBL, GRB2, MAPK1, MAPK3, MKNK1, PPP2CA, PPP2CB, PPP2R1A, PTPN11, RPS27A, SPRY2, SRC, UBA52, UBC

Name of the pathway: Spry regulation of FGF signaling
Reactome R-SSC-1295596

Part of: Negative regulation of FGFR1 signaling; Negative regulation of FGFR2 signaling; Negative regulation of FGFR3 signaling; Negative regulation of FGFR4 signaling

Evidence (PubMed): 16893902, 19570949, 9458049, 19690147